# RNA processing > pre-mRNA splicing > intron-lariat-RNA degrading

Organism: Sorghum bicolor
Source: MapMan bin assignment (PLAZA 5.0)

RNA processing > pre-mRNA splicing > intron-lariat-RNA degrading > intron-lariat-RNA degrading enzyme (DBR1) (1):
- LOC110431703 (lariat debranching enzyme)

Identifier: 16.2.8
Parent bin: RNA processing > pre-mRNA splicing
Child terms with annotated genes: RNA processing > pre-mRNA splicing > intron-lariat-RNA degrading > intron-lariat-RNA degrading enzyme (DBR1) (1)
